One subsystem of Path2Models BMID000000142417, a genome-scale metabolic model of Eremothecium cymbalariae (strain CBS 270.75 / DBVPG 7215 / KCTC 17166 / NRRL Y-17582): 22 reactions and 33 genes.
The model assigns no subsystems; reactions are grouped by the KEGG pathway of their KEGG reaction, so a group may be only a fragment of its pathway. Arrows are two-way because the pipeline did not curate directions.

- (6S)-5,6,7,8-tetrahydrofolate + N-formylmethionyl-tRNA(fMet) <=> 10-formyltetrahydrofolate(2-) + Met-tRNA(Met) in the intracellular. 10-Formyltetrahydrofolate:L-methionyl-tRNA N-formyltransferase (EC 2.1.2.9), encoded by FMT1 [Ecym_1432].
- H(+) + diphosphate(3-) + AMP + Met-tRNA(Met) <=> ATP + L-methionine zwitterion + tRNA(Met) in the intracellular. L-Methionine:tRNAMet ligase (AMP-forming) (EC 6.1.1.10), encoded by MSM1 [Ecym_4732] or MES1 [Ecym_4776].
- ATP + L-aspartate(1-) + tRNA(Asp) <=> diphosphate(3-) + AMP + L-aspartyl-tRNA(Asn) in the intracellular. L-Aspartate:tRNA(Asp) ligase (AMP-forming) (EC 6.1.1.12, 6.1.1.23), encoded by MSD1 [Ecym_7077] or DPS1 [Ecym_8376].
- H2O + ATP + L-glutamine zwitterion + L-aspartyl-tRNA(Asn) <=> 2 H(+) + ADP + L-glutamate + Asn-tRNA(Asn) + phosphate in the intracellular. Asp-tRNA(Asn):L-glutamine amido-ligase (ADP-forming) (EC 6.3.5.6), encoded by HER2 [Ecym_4768] or PET112 [Ecym_7151].
- H(+) + diphosphate(3-) + AMP + Asn-tRNA(Asn) <=> L-asparagine zwitterion + ATP + tRNA(Asn) in the intracellular. L-Asparagine:tRNA(Asn) ligase (AMP-forming) (EC 6.1.1.22), encoded by SLM5 [Ecym_1359] or DED81 [Ecym_2750].
- ATP + L-glutamate + tRNA(Glu) <=> diphosphate(3-) + AMP + L-glutamyl-tRNA(Glu) in the intracellular. L-glutamate:tRNA(Glu) ligase (AMP-forming) (EC 6.1.1.17, 6.1.1.24), encoded by MSE1 [Ecym_2626].
- H2O + ATP + L-glutamine zwitterion + L-glutamyl-tRNA(Glu) <=> 2 H(+) + ADP + L-glutamate + Gln-tRNA(Gln) + phosphate in the intracellular. Glu-tRNA(Gln):L-glutamine amido-ligase(ADP-forming) (EC 6.3.5.7), encoded by HER2 [Ecym_4768] or PET112 [Ecym_7151].
- H(+) + diphosphate(3-) + AMP + Gln-tRNA(Gln) <=> ATP + L-glutamine zwitterion + tRNA(Gln) in the intracellular. L-Glutamine:tRNA(Gln) ligase (AMP-forming) (EC 6.1.1.18), encoded by GLN4 [Ecym_3135].
- H(+) + diphosphate(3-) + AMP + L-isoleucyl-tRNA(Ile) <=> L-isoleucine zwitterion + ATP + tRNA(Ile) in the intracellular. L-Isoleucine:tRNA(Ile) ligase (AMP-forming) (EC 6.1.1.5), encoded by ISM1 [Ecym_2538] or ILS1 [Ecym_4677].
- H(+) + diphosphate(3-) + AMP + L-histidyl-tRNA(His) <=> L-histidine zwitterion + ATP + tRNA(His) in the intracellular. L-Histidine:tRNA(His) ligase (AMP-forming) (EC 6.1.1.21), encoded by HTS1 [Ecym_4656].
- H(+) + diphosphate(3-) + AMP + L-phenylalanyl-tRNA(Phe) <=> ATP + tRNA(Phe) + L-phenylalanine in the intracellular. L-Phenylalanine:tRNA(Ala) ligase (AMP-forming) (EC 6.1.1.20), encoded by FRS2 [Ecym_1459] or FRS1 [Ecym_1509] or MSF1 [Ecym_7454].
- 2 H(+) + diphosphate(3-) + AMP + Arg-tRNA(Arg) <=> ATP + L-argininium(1+) + tRNA(Arg) in the intracellular. L-Arginine:tRNA(Arg) ligase (AMP-forming) (EC 6.1.1.19), encoded by Ecym_1318.
- H(+) + diphosphate(3-) + AMP + glycyl-tRNA(Gly) <=> glycine + ATP + tRNA(Gly) in the intracellular. glycine:tRNA(Gly) ligase (AMP-forming) (EC 6.1.1.14), encoded by GRS1 [Ecym_3447].
- H(+) + diphosphate(3-) + AMP + L-seryl-tRNA(Ser) <=> ATP + L-serine + tRNA(Ser) in the intracellular. L-Serine:tRNA(Ser) ligase (AMP-forming) (EC 6.1.1.11), encoded by DIA4 [Ecym_4530] or SES1 [Ecym_5142].
- H(+) + ATP + L-serine + tRNA(Sec) <=> diphosphate(3-) + AMP + L-seryl-tRNA(Sec) in the intracellular. L-serine:tRNASec ligase (AMP-forming) (EC 6.1.1.11), encoded by DIA4 [Ecym_4530] or SES1 [Ecym_5142].
- H(+) + diphosphate(3-) + AMP + L-valyl-tRNA(Val) <=> L-valine zwitterion + ATP + tRNA(Val) in the intracellular. L-Valine:tRNAVal ligase (AMP-forming) (EC 6.1.1.9), encoded by VAS1 [Ecym_1250].
- H(+) + ATP + L-lysinium(1+) + MNXM95609 <=> diphosphate(3-) + AMP + L-lysyl-tRNA(Lys) in the intracellular. L-Lysine:tRNALys ligase (AMP-forming) (EC 6.1.1.6), encoded by MSK1 [Ecym_5389].
- H(+) + diphosphate(3-) + AMP + Leu-tRNA(Leu) <=> L-leucine zwitterion + ATP + tRNA(Leu) in the intracellular. L-Leucine:tRNA(Leu) ligase (AMP-forming) (EC 6.1.1.4), encoded by CDC60 [Ecym_2389] or NAM2 [Ecym_5343].
- H(+) + diphosphate(3-) + AMP + L-threonyl-tRNA(Thr) <=> L-threonine zwitterion + ATP + tRNA(Thr) in the intracellular. L-Threonine:tRNA(Thr) ligase (AMP-forming) (EC 6.1.1.3), encoded by MST1 [Ecym_7019] or THS1 [Ecym_7461].
- H(+) + diphosphate(3-) + AMP + L-tryptophyl-tRNA(Trp) <=> ATP + tRNA(Trp) + L-tryptophan zwitterion in the intracellular. L-Tryptophan -tRNA(Trp) ligase (AMP-forming) (EC 6.1.1.2), encoded by WRS1 [Ecym_2786] or MSW1 [Ecym_5499].
- H(+) + diphosphate(3-) + AMP + L-tyrosyl-tRNA(Tyr) <=> ATP + L-tyrosine zwitterion + tRNA(Tyr) in the intracellular. L-Tyrosine:tRNA(Tyr) ligase (AMP-forming) (EC 6.1.1.1), encoded by MSY1 [Ecym_7069] or TYS1 [Ecym_7114].
- H(+) + diphosphate(3-) + AMP + L-prolyl-tRNA(Pro) <=> L-proline + ATP + tRNA(Pro) in the intracellular. L-proline:tRNA(Pro) ligase (AMP-forming) (EC 6.1.1.15), encoded by Ecym_2751 or AIM10 [Ecym_4707].

Genes: FMT1, MSE1, ISM1, ILS1, SLM5, DED81, HTS1, FRS2, FRS1, MSF1, Ecym_1318, GLN4, GRS1, MSD1, DPS1, DIA4, SES1, MSM1, MES1, VAS1, MSK1, CDC60, NAM2, MST1, THS1, WRS1, MSW1, MSY1, TYS1, Ecym_2751, AIM10, HER2, PET112

Subsystem: Aminoacyl-tRNA biosynthesis